DNA replication in Streptomyces liangshanensis

Class: Genetic information processing. Proteins placed by automatic annotation (unreviewed entries).

Member: ribonucleoside-diphosphate reductase (EC 1.17.4.1). Genes: HA039_10880 (A0A6G9GX10), HA039_10875 (A0A6G9GX17)
  a 2'-deoxyribonucleoside 5'-diphosphate + [thioredoxin]-disulfide + H2O = a ribonucleoside 5'-diphosphate + [thioredoxin]-dithiol [RHEA:23252]
